A KEGG organism pathway
Organism: Mycoplasmopsis bovis Hubei-1 (Prokaryotes > Bacteria > Mycoplasmatota > Mycoplasmopsis)
Projected from a reference pathway through KEGG orthologs, so not all of it need apply to this organism.

[Reactions]
  D-Fructose 1,6-bisphosphate <=> D-Glyceraldehyde 3-phosphate. D-Fructose 1,6-bisphosphate <=> Glycerone phosphate + D-Glyceraldehyde 3-phosphate (R01068, EC 4.1.2.13). Catalysed by fructose-bisphosphate aldolase, class II: fba (MMB_0080).
  D-Glyceraldehyde 3-phosphate <=> Glycerone phosphate (R01015, EC 5.3.1.1). Catalysed by triosephosphate isomerase (TIM): tpiA (MMB_0553).
  D-Fructose 1-phosphate <=> Glycerone phosphate + D-Glyceraldehyde (R02568, EC 4.1.2.13). Catalysed by fructose-bisphosphate aldolase, class II: fba.
  D-Allose 6-phosphate <=> D-Allulose 6-phosphate (R09030, EC 5.3.1.6). Catalysed by ribose 5-phosphate isomerase B: MMB_0114.

The pathway described above: Fructose and mannose metabolism - Mycoplasmopsis bovis Hubei-1
KEGG pathway mbh00051
Class: Metabolism > Carbohydrate metabolism
